Biosynthesis of vancomycin group antibiotics - Streptomyces globosus
KEGG pathway sgz01055
Organism: Streptomyces globosus (Prokaryotes > Bacteria > Actinomycetota > Streptomyces)
Derived from the reference map by orthology, which does not show that the pathway is active here.
Class: Metabolism > Metabolism of terpenoids and polyketides

Reactions:
- dTDP-glucose => dTDP-4-oxo-6-deoxy-D-glucose. dTDP-glucose <=> dTDP-4-oxo-6-deoxy-D-glucose + H2O (R06513, EC 4.2.1.46). Catalysed by dTDP-glucose 4,6-dehydratase: rfbB (C0216_02870).
- Malonyl-CoA => 3,5-Dihydroxyphenylacetyl-CoA. 4 Malonyl-CoA <=> 3,5-Dihydroxyphenylacetyl-CoA + 3 CoA + 4 CO2 + H2O (R06625, EC 2.3.1.246). Catalysed by 3,5-dihydroxyphenylacetyl-CoA synthase: C0216_32530; isomerase DpgB: C0216_32525.
- 3,5-Dihydroxyphenylacetyl-CoA => 3,5-Dihydroxyphenylglyoxylate. 3,5-Dihydroxyphenylacetyl-CoA + Oxygen <=> 3,5-Dihydroxyphenylglyoxylate + CoA (R06624, EC 1.13.11.80). Catalysed by (3,5-dihydroxyphenyl)acetyl-CoA 1,2-dioxygenase: C0216_32520.
- 3,5-Dihydroxyphenylglyoxylate => 3,5-Dihydroxy-phenylglycine. 3,5-Dihydroxy-phenylglycine + 2-Oxoglutarate <=> 3,5-Dihydroxyphenylglyoxylate + L-Glutamate (R06634, EC 2.6.1.103). Catalysed by (S)-3,5-dihydroxyphenylglycine transaminase: C0216_32515.
- L-Tyrosine + 4-Hydroxyphenylglyoxylate => 3-(4-Hydroxyphenyl)pyruvate + L-4-Hydroxyphenylglycine. 4-Hydroxyphenylglyoxylate + L-Tyrosine <=> L-4-Hydroxyphenylglycine + 3-(4-Hydroxyphenyl)pyruvate (R06626, EC 2.6.1.103). Catalysed by (S)-3,5-dihydroxyphenylglycine transaminase: C0216_32515.
